# Cell cycle organisation > DNA replication > preinitiation > origin recognition complex > component ORC4

Organism: Lonicera japonica
Source: MapMan bin assignment (PLAZA 5.0)

Genes assigned to this bin (1):
- Lj2C166G5

Identifier: 13.2.1.1.4
Parent bin: Cell cycle organisation > DNA replication > preinitiation > origin recognition complex
